Organism: Sequoiadendron giganteum
Source: MapMan bin assignment (PLAZA 5.0)

Genes assigned to this bin (2):
- SEGI_33057
- SEGI_30670

MapMan bin: Lipid metabolism > lipid degradation > fatty acid degradation > auxiliary degradation activities > acyl-CoA thioesterase
Identifier: 5.7.3.5.4
Parent bin: Lipid metabolism > lipid degradation > fatty acid degradation > auxiliary degradation activities
